L-arginine biosynthesis in Hymenobacter rubripertinctus

Class: Amino-acid biosynthesis. Proteins placed by automatic annotation (unreviewed entries).

Sub-pathway: N(2)-acetyl-L-ornithine from L-glutamate
Step 2 of 4: acetylglutamate kinase (EC 2.7.2.8). Genes: argB (D0T11_08880, A0A418R066)
  N-acetyl-L-glutamate + ATP = N-acetyl-L-glutamyl 5-phosphate + ADP [RHEA:14629]
Step 3 of 4: N-acetyl-gamma-glutamyl-phosphate reductase (EC 1.2.1.38). Genes: argC (D0T11_08895, A0A418R047)
  N-acetyl-L-glutamate 5-semialdehyde + phosphate + NADP(+) = N-acetyl-L-glutamyl 5-phosphate + NADPH + H(+) [RHEA:21588]

Sub-pathway: carbamoyl phosphate from bicarbonate
Step 1 of 1: carbamoyl-phosphate synthase (glutamine-hydrolyzing) (EC 6.3.5.5). Genes: carA (D0T11_08910, A0A418R0C0)
  hydrogencarbonate + L-glutamine + 2 ATP + H2O = carbamoyl phosphate + L-glutamate + 2 ADP + phosphate + 2 H(+) [RHEA:18633]
  L-glutamine + H2O = L-glutamate + NH4(+) [RHEA:15889]

Sub-pathway: L-arginine from L-ornithine and carbamoyl phosphate
Step 3 of 3: argininosuccinate lyase (EC 4.3.2.1). Genes: argH (D0T11_08870, A0A418R012)
  2-(N(omega)-L-arginino)succinate = fumarate + L-arginine [RHEA:24020]

Not placed at a step:
Member: N-succinylornithine carbamoyltransferase (EC 2.1.3.11). Genes: argF' (D0T11_08920, A0A418R057)
  N(2)-succinyl-L-ornithine + carbamoyl phosphate = N(2)-succinyl-L-citrulline + phosphate + H(+) [RHEA:25884]
Other members. Genes: argG (D0T11_08890, A0A418QZZ2)
